Organism: Pseudactinotalea HY158, genome GCF_009660225.1 (Actinomycetota); 7 of 16 orthologous groups of one pathway present.

- RpoA, DNA-directed RNA polymerase, alpha subunit/40 kD subunit (COG0202): GCE65_RS13560 (WP_153878766.1, 334 aa)
- RpoB, DNA-directed RNA polymerase, beta subunit/140 kD subunit (COG0085): GCE65_RS13745 (WP_152910157.1, 1169 aa)
- RpoC, DNA-directed RNA polymerase, beta' subunit/160 kD subunit (COG0086): GCE65_RS13740 (WP_153878778.1, 1293 aa)
- RpoD, DNA-directed RNA polymerase, sigma subunit (sigma70/sigma32) (COG0568): GCE65_RS06955 (WP_153877869.1, 529 aa)
- RpoE, DNA-directed RNA polymerase specialized sigma subunit, sigma24 family (COG1595): GCE65_RS00605 (WP_153877010.1, 217 aa), GCE65_RS04670 (WP_152817639.1, 204 aa), GCE65_RS07700 (WP_153877974.1, 191 aa), GCE65_RS07725 (WP_194928866.1, 177 aa), GCE65_RS07985 (WP_153878008.1, 288 aa), GCE65_RS08590 (WP_194928650.1, 686 aa), GCE65_RS10845 (WP_153878400.1, 165 aa), GCE65_RS12055 (WP_153878570.1, 191 aa), GCE65_RS12280 (WP_228759938.1, 189 aa)
- RpoZ, DNA-directed RNA polymerase, subunit K/omega (COG1758): GCE65_RS07500 (WP_152818141.1, 87 aa)
- FliA, DNA-directed RNA polymerase specialized sigma subunit (COG1191): GCE65_RS10420 (WP_194928675.1, 238 aa)
Not found in this genome: RpoE (COG3343), RpoEps (COG5503), RpoF (COG1460), RpoN (COG1508), RPB5 (COG2012), RPB7 (COG1095), RPB9 (COG1594), RPB11 (COG1761), RPC10 (COG1996)

Pathway or system: RNA polymerase.
